1-deoxy-D-xylulose 5-phosphate biosynthesis in Theobroma umbraticum

Class: Metabolic intermediate biosynthesis. Proteins placed by automatic annotation (unreviewed entries).

Sub-pathway: 1-deoxy-D-xylulose 5-phosphate from D-glyceraldehyde 3-phosphate and pyruvate
Step 1 of 1: 1-deoxy-D-xylulose-5-phosphate synthase (EC 2.2.1.7). Genes: LOC110409438 (A0A6J0ZIX3), LOC110410994 (A0A6J0ZPZ0), LOC110411629 (A0A6J0ZS37), LOC110422153 (A0A6J1AWR8)
  D-glyceraldehyde 3-phosphate + pyruvate + H(+) = 1-deoxy-D-xylulose 5-phosphate + CO2 [RHEA:12605]
